Alpha-ribazole biosynthesis in Comamonas terrigena

Class: Nucleoside biosynthesis. Proteins placed by automatic annotation (unreviewed entries).

Sub-pathway: alpha-ribazole from 5,6-dimethylbenzimidazole
Step 1 of 2: nicotinate-nucleotide--dimethylbenzimidazole phosphoribosyltransferase (EC 2.4.2.21). Genes: cobT (CRM82_17780, A0A2A7UY17)
  5,6-dimethylbenzimidazole + nicotinate beta-D-ribonucleotide = alpha-ribazole 5'-phosphate + nicotinate + H(+) [RHEA:11196]
